MapMan bin: Amino acid metabolism > biosynthesis > aspartate family > asparagine > asparagine aminotransaminase
Species: Cyanidioschyzon merolae
Database: MapMan bin assignment (Mercator4 X4, Ensembl Plants 39)
Identifier: 4.1.2.1.3
Parent bin: Amino acid metabolism > biosynthesis > aspartate family > asparagine

Genes assigned to this bin (1):
- CYME_CMS429C (serine-glyoxylate aminotransferase)
